# Multi-process regulation > UPR (Unfolded Protein Response) signalling > S1P/S2P-bZIP17/28 pathway

Organism: Cucumis sativus L.
Source: MapMan bin assignment (PLAZA 5.0)

Multi-process regulation > UPR (Unfolded Protein Response) signalling > S1P/S2P-bZIP17/28 pathway > transcription factor protease (S1P) (1):
CsaV3_1G024300

Multi-process regulation > UPR (Unfolded Protein Response) signalling > S1P/S2P-bZIP17/28 pathway > transcription factor protease (S2P) (1):
- CsaV3_5G000140

Multi-process regulation > UPR (Unfolded Protein Response) signalling > S1P/S2P-bZIP17/28 pathway > transcription factor (bZIP17/28) (1):
CsaV3_3G039880

Multi-process regulation > UPR (Unfolded Protein Response) signalling > S1P/S2P-bZIP17/28 pathway > regulatory co-chaperone (BAG7) (1):
CsaV3_7G006320

Identifier: 27.11.2
Parent bin: Multi-process regulation > UPR (Unfolded Protein Response) signalling
Child terms with annotated genes: Multi-process regulation > UPR (Unfolded Protein Response) signalling > S1P/S2P-bZIP17/28 pathway > transcription factor protease (S1P) (1); Multi-process regulation > UPR (Unfolded Protein Response) signalling > S1P/S2P-bZIP17/28 pathway > transcription factor protease (S2P) (1); Multi-process regulation > UPR (Unfolded Protein Response) signalling > S1P/S2P-bZIP17/28 pathway > transcription factor (bZIP17/28) (1); Multi-process regulation > UPR (Unfolded Protein Response) signalling > S1P/S2P-bZIP17/28 pathway > regulatory co-chaperone (BAG7) (1)
